# Nucleotide metabolism > pyrimidines

Organism: Arabidopsis thaliana
Source: MapMan bin assignment (MapMan store resource 532)

Nucleotide metabolism > pyrimidines > de novo biosynthesis (11):
- AT4G02120 (CTP synthase family protein)
- AT1G30820 (CTP synthase family protein)
- emb2742 (CTP synthase family protein)
- CARA (carbamoyl phosphate synthetase A)
- PYRD (pyrimidine d)
- PYRB (PYRIMIDINE B)
- AT2G34890 (CTP synthase family protein)
- CARB (carbamoyl phosphate synthetase B)
- AT3G54470 (uridine 5'-monophosphate synthase / UMP synthase (PYRE-F) (UMPS))
- PYR4 (pyrimidin 4)
- AT4G20320 (CTP synthase family protein)

Nucleotide metabolism > pyrimidines > salvage pathway (6):
- UK/UPRT1 (uridine kinase/uracil phosphoribosyltransferase 1)
- UKL2 (uridine kinase-like 2)
- UKL3 (uridine kinase-like 3)
- UKL4 (uridine kinase-like 4)
- UKL5 (uridine kinase-like 5)
- UPP (uracil phosphoribosyltransferase)

Nucleotide metabolism > pyrimidines > phosphotransfers (5):
AT3G18680, AT3G60180, AT3G60961, AT4G25280, PYR6

Nucleotide metabolism > pyrimidines > catabolism (18):
- AGT2 (alanine:glyoxylate aminotransferase 2)
- AGT3 (alanine:glyoxylate aminotransferase 3)
- AT1G49350 (pfkB-like carbohydrate kinase family protein)
- AT1G50510 (indigoidine synthase A family protein)
- AT2G38680 (5'-nucleotidase / magnesium ion binding protein)
- AT4G29570 (Cytidine/deoxycytidylate deaminase family protein)
- AT4G29580 (Cytidine/deoxycytidylate deaminase family protein)
- AT4G29600 (Cytidine/deoxycytidylate deaminase family protein)
- AT4G29610 (Cytidine/deoxycytidylate deaminase family protein)
- AT4G29620 (Cytidine/deoxycytidylate deaminase family protein)
- AT4G29630 (Cytidine/deoxycytidylate deaminase family protein)
- AT4G29640 (Cytidine/deoxycytidylate deaminase family protein)
- AT4G29650 (Cytidine/deoxycytidylate deaminase family protein)
- BETA-UP (beta-ureidopropionase)
- CDA1 (cytidine deaminase 1)
- PYD1 (pyrimidine 1)
- PYD2 (pyrimidine 2)
- PYD4 (PYRIMIDINE 4)

Identifier: 6.2
Parent bin: Nucleotide metabolism
Child terms with annotated genes: Nucleotide metabolism > pyrimidines > de novo biosynthesis (11); Nucleotide metabolism > pyrimidines > salvage pathway (6); Nucleotide metabolism > pyrimidines > phosphotransfers (5); Nucleotide metabolism > pyrimidines > catabolism (18)
